Organism: Azotobacter chroococcum NCIMB 8003. Proteins placed by automatic annotation (unreviewed entries).

Member: 3-hydroxyisobutyrate dehydrogenase (EC 1.1.1.31). Genes: Achr_31490 (A0A0C4WJ97), Achr_24270 (A0A0C4WMZ0)
  3-hydroxy-2-methylpropanoate + NAD(+) = 2-methyl-3-oxopropanoate + NADH + H(+) [RHEA:17681]

Pathway: L-valine degradation (amino-acid degradation) in Azotobacter chroococcum NCIMB 8003.
